# Sulfur relay system - Candidatus Methylacidiphilum fumarolicum
KEGG pathway mfh04122
Organism: Candidatus Methylacidiphilum fumarolicum (Prokaryotes > Bacteria > Verrucomicrobiota > Methylacidiphilum)
Derived from the reference map by orthology, which does not show that the pathway is active here.
Class: Genetic Information Processing > Folding, sorting and degradation

Ubiquitin and ubiquitin-like proteins (Ubls) are signalling messengers that control many cellular functions, such as cell proliferation, apoptosis, and DNA repair. It is suggested that Ub-protein modification evolved from prokaryotic sulfurtransfer systems. Molybdenum cofactor (Moco) and thiamin are sulfur-containing cofactors whose biosynthesis includes a key sulfur transfer step that uses unique sulfur carrier proteins, MoaD and ThiS. Ubiquitin, MoaD, and ThiS are all structurally related proteins whose C-termini are activated through adenylation by homologous E1-like enzymes. s2T biosynthesis may share similar chemistry with Moco and thiamin synthesis. In Saccharomyces cerevisiae, Urm1 and Uba4 function as part of a ubl protein conjugation system, though they have sequence homology to bacterial sulfur-transfer enzymes and the ability to function in sulfur transfer.

[Interactions and regulation (reference wiring, genes placed by orthology)]
iscS/nifS/MFUM_1425 [iscS] activates ttuD.
iscS/nifS/MFUM_1425 [iscS] activates moeZ.

[Genes]
mnmA (MFUM_1238): tRNA-specific 2-thiouridylase MnmA 2 [K00566; EC 2.8.1.13]
ttuD (MFUM_0551): Sulfur carrier protein TtuD [K01011; EC 2.8.1.1, 2.8.1.2]
ttuD (MFUM_1345): Sulfur carrier protein TtuD [K01011; EC 2.8.1.1, 2.8.1.2]
thiS (MFUM_0327): sulfur carrier protein [K03154]
moaE (MFUM_0523): Molybdopterin converting factor, large subunit [K03635; EC 2.8.1.12]
moaC (MFUM_0047): Cyclic pyranopterin monophosphate synthase [K03637; EC 4.6.1.17]
moaA (MFUM_0521): GTP 3',8-cyclase [K03639; EC 4.1.99.22]
mog (MFUM_0048): Molybdopterin adenylyltransferase [K03831; EC 2.7.7.75]
iscS (MFUM_0548): Cysteine desulfurase IscS [K04487; EC 2.8.1.7]
nifS (MFUM_1165): Cysteine desulfurase 1 [K04487; EC 2.8.1.7]
MFUM_1425: Cysteine desulfurase [K04487; EC 2.8.1.7]
iscS (MFUM_2507): Cysteine desulfurase IscS [K04487; EC 2.8.1.7]
moeZ (MFUM_0921): Sulfur carrier protein CysO adenylyltransferase / Sulfur carrier protein CysO sulfurtransferase [K21147; EC 2.7.7.80, 2.7.7.-, 2.8.1.11, 2.8.1.-]
